Corynebacterium-Pseudopelargi (paromita98/RECONSTRUCTION-OF-GENOME-SCALE-METABOLIC-MODEL): beta-alanine degradation II
Organism: Corynebacterium pseudopelargi
3 reactions.

- NAD + CoA + 3-Oxopropanoate → CO2 + NADH + Acetyl-CoA in the cytosol. 3-Oxopropanoate:NAD+ oxidoreductase (decarboxylating, CoA-acetylating) (EC 1.2.1.18), no gene assigned.
- NADP + CoA + 3-Oxopropanoate → CO2 + NADPH + Acetyl-CoA in the cytosol. 3-Oxopropanoate:NADP+ oxidoreductase (decarboxylating, CoA-acetylating) (EC 1.2.1.18), no gene assigned.
- NADP + CoA + 3-Oxopropanoate ⇌ H+ + NADPH + Malonyl-CoA in the cytosol. 3-oxopropanoate:NADP+ oxidoreductase (CoA-malonylating) (EC 1.2.1.18), no gene assigned.